Calvin cycle

Organism: Brassica oleracea
Source: Plant Reactome R-BOL-1119519; GO: reductive pentose-phosphate cycle (GO:0019253)

Inferred computationally, by protein orthology, from the curated rice pathway; names of forms and residue numbers follow that pathway's proteins.

Part of: Carbohydrate metabolism

Steps (the source gives no order; links and order are inferred where one step's product is used by another):

(1) Sedoheptulose-bisphosphatase
Reaction: H2O + D-sedoheptulose-1,7-bisphosphate => Pi + D-sedoheptulose-7-phosphate
Takes place in: plastid stroma
Catalyst: Homologues of Fructose-1,6-bisphosphatase (LOC_Os04g16680), sedoheptulose-bisphosphatase activity (EC 3.1.3.37)
Where:
  D-sedoheptulose-1,7-bisphosphate = sedoheptulose 1,7-bisphosphate(4-)
  D-sedoheptulose-7-phosphate = sedoheptulose 7-phosphate(2-)
  Homologues of Fructose-1,6-bisphosphatase (LOC_Os04g16680) = any of LOC106312587, LOC106343006, Bo6g069840
Next: step 2

(2) Transketolase
Reaction: D-glyceraldehyde-3-phosphate + D-sedoheptulose-7-phosphate => D-ribose-5-phosphate + D-xylulose-5-phosphate
Takes place in: plastid stroma
Catalyst: Bo4g038470, transketolase activity (EC 2.2.1.1)
Where:
  D-glyceraldehyde-3-phosphate = glyceraldehyde 3-phosphate
  D-ribose-5-phosphate = aldehydo-D-ribose 5-phosphate
Next: step 12, step 3

(3) Ribose 5-phosphate epimerase
Reaction: D-ribose-5-phosphate => D-ribulose-5-phosphate
Takes place in: plastid stroma
Catalyst: Ribose-5-phosphate isomerase, ribose-5-phosphate isomerase activity (EC 5.3.1.6)
Where:
  Ribose-5-phosphate isomerase = any of LOC106303662, Homologues of ribose-5-phosphate isomerase A (LOC_OS07G08030.1), Homologues of ribose-5-phosphate isomerase A (LOC_OS04G24140.1)
  Homologues of ribose-5-phosphate isomerase A (LOC_OS07G08030.1) = any of Bo1g151870, LOC106343538
  Homologues of ribose-5-phosphate isomerase A (LOC_OS04G24140.1) = any of LOC106303826, LOC106322468, LOC106319730
Next: step 4

(4) Phosphoribulokinase
Reaction: D-ribulose-5-phosphate + ATP => D-ribulose-1,5-bisphosphate + ADP
Takes place in: plastid stroma
Catalyst: Homologues of phosphoribulokinase/Uridine kinase family protein (LOC_OS02G47020.1), phosphoribulokinase activity (EC 2.7.1.19)
Where:
  D-ribulose-1,5-bisphosphate = D-ribose 1,5-bisphosphate
  Homologues of phosphoribulokinase/Uridine kinase family protein (LOC_OS02G47020.1) = any of LOC106295340, LOC106312265, LOC106295693
Next: step 5

(5) Ribulose-bisphosphate carboxylase
Reaction: D-ribulose-1,5-bisphosphate + CO2 + H2O => 3PG + H+
Takes place in: plastid stroma
Catalyst: Homologues of ribulose bisphosphate carboxylase small chain (LOC_OS12G17600.1), ribulose-bisphosphate carboxylase activity (EC 4.1.1.39)
Where:
  3PG = 3-phosphonato-D-glycerate(3-)
  Homologues of ribulose bisphosphate carboxylase small chain (LOC_OS12G17600.1) = any of LOC106341944, LOC106325660, Bo2g055400, LOC106341726, LOC106296431, LOC106341727, Bo05413s010, LOC106325710, LOC106342891
Next: step 6

(6) 1,3-bisphospho-D-glycerate + ADP <=> 3-phosphoglycerate + ATP
Reaction: 3PG + ATP => ADP + 1,3-Bisphospho-D-glycerate
Takes place in: plastid stroma
Catalyst: phosphoglycerate kinase, phosphoglycerate kinase activity (EC 2.7.2.3)
Where:
  1,3-Bisphospho-D-glycerate = 3-phosphonato-D-glyceroyl phosphate(4-)
  phosphoglycerate kinase = any of Homologues of phosphoglycerate kinase (LOC_Os01g58610), Homologues of phosphoglycerate kinase (LOC_OS02G07260.1)
  Homologues of phosphoglycerate kinase (LOC_Os01g58610) = any of LOC106335787, LOC106318001
  Homologues of phosphoglycerate kinase (LOC_OS02G07260.1) = any of LOC106297818, LOC106300883, LOC106327770, Bo6g080950
Follows, from another pathway: D-glyceraldehyde 3-phosphate + NAD+ + orthophosphate <=> 1,3-bisphospho-D-glycerate + NADH + H+ [cytosol] (in Cytosolic glycolysis)
Next: step 7

(7) Glyceraldehyde-3-phosphate dehydrogenase (NAD(P)) (phosphorylating)
Reaction: 1,3-Bisphospho-D-glycerate + NAD(P)H => D-glyceraldehyde-3-phosphate + NAD(P)+ + Pi
Takes place in: plastid stroma
Catalyst: Homologues of GAPA (LOC_OS04G38600.1), glyceraldehyde-3-phosphate dehydrogenase (phosphorylating, [NAD(P)+] ) activity (EC 1.2.1.59)
Where:
  NAD(P)H = any of NADH, NADPH
  NAD(P)+ = any of NAD+, NADP+
  Homologues of GAPA (LOC_OS04G38600.1) = any of LOC106305800, LOC106295615, LOC106308443, LOC106319595
Follows, from another pathway: 1,3-bisphospho-D-glycerate + ADP <=> 3-phosphoglycerate + ATP [cytosol] (in Cytosolic glycolysis)
Next: step 2, step 8, step 9, step 11

(8) D-glyceraldehyde 3-phosphate <=> dihydroxyacetone phosphate
Reaction: D-glyceraldehyde-3-phosphate => DHAP
Takes place in: plastid stroma
Catalyst: Triosephosphate isomerase, triose-phosphate isomerase activity (EC 5.3.1.1)
Where:
  DHAP = glycerone phosphate(2-)
  Triosephosphate isomerase = any of Homologues of triosephosphate isomerase (LOC_OS09G36450.1), Homologues of Triosephosphate isomerase (LOC_Os01g62420)
  Homologues of triosephosphate isomerase (LOC_OS09G36450.1) = any of LOC106342575, LOC106311593
  Homologues of Triosephosphate isomerase (LOC_Os01g62420) = any of Bo8g089730, Bo8g089760, LOC106342294, LOC106342295
Follows, from another pathway: Fructose 1,6-bisphosphate <=> dihydroxyacetone phosphate + glyceraldehyde 3-phosphate [cytosol] (in Cytosolic glycolysis)
Next: step 9

(9) Fructose 1,6-bisphosphate <=> dihydroxyacetone phosphate + glyceraldehyde 3-phosphate
Reaction: DHAP + D-glyceraldehyde-3-phosphate => D-Fructose 1,6-bisphosphate
Takes place in: plastid stroma
Catalyst: fructose-bisphospate aldolase, fructose-bisphosphate aldolase activity (EC 4.1.2.13)
Where:
  D-Fructose 1,6-bisphosphate = beta-D-fructofuranose 1,6-bisphosphate(4-)
  fructose-bisphospate aldolase = any of LOC106294814, LOC106327062, Bo1g045330, Homologues of fructose-bisphospate aldolase (LOC_OS01G67860.1)
  Homologues of fructose-bisphospate aldolase (LOC_OS01G67860.1) = any of Bo4g186300, LOC106316612, LOC106312678, LOC106300510, LOC106342833
Follows, from another pathway: D-glyceraldehyde 3-phosphate + NAD+ + orthophosphate <=> 1,3-bisphospho-D-glycerate + NADH + H+ [cytosol] (in Cytosolic glycolysis)
Next: step 10

(10) Fructose-bisphosphatase
Reaction: D-Fructose 1,6-bisphosphate + H2O => Fru(6)P + Pi
Takes place in: plastid stroma
Catalyst: fructose-1,6-bisphosphatase, fructose 1,6-bisphosphate 1-phosphatase activity (EC 3.1.3.11)
Where:
  Fru(6)P = D-fructofuranose 6-phosphate(2-)
  fructose-1,6-bisphosphatase = any of Homologues of fructose-1,6-bisphosphatase (LOC_OS03G16050.1), LOC106335427
  Homologues of fructose-1,6-bisphosphatase (LOC_OS03G16050.1) = any of LOC106312482, Bo4g120250
Follows, from another pathway: Fructose 1,6-bisphosphate <=> dihydroxyacetone phosphate + glyceraldehyde 3-phosphate [cytosol] (in Cytosolic glycolysis)
Next: step 11

(11) Transketolase
Reaction: Fru(6)P + D-glyceraldehyde-3-phosphate => D-xylulose-5-phosphate + D-erythrose-4-phosphate
Takes place in: plastid stroma
Catalyst: Bo4g038470, transketolase activity (EC 2.2.1.1)
Next: step 12

(12) ribulose phosphate 3-epimerase
Reaction: D-xylulose-5-phosphate => D-ribulose-5-phosphate
Takes place in: plastid stroma
Catalyst: ribulose-phosphate 3-epimerase, D-ribulose-phosphate 3-epimerase activity (EC 5.1.3.1)
Where:
  ribulose-phosphate 3-epimerase = any of LOC106315519, Homologues of ribulose-phosphate 3-epimerase (LOC_OS03G07300.1)
  Homologues of ribulose-phosphate 3-epimerase (LOC_OS03G07300.1) = any of LOC106306028, Bo2g161610
Next: step 4

Members (52): Bo05413s010, Bo1g045330, Bo1g151870, Bo2g055400, Bo2g161610, Bo4g038470, Bo4g120250, Bo4g186300, Bo6g069840, Bo6g080950, Bo8g089730, Bo8g089760, LOC106294814, LOC106295340, LOC106295615, LOC106295693, LOC106296431, LOC106297818, LOC106300510, LOC106300883, LOC106303662, LOC106303826, LOC106305800, LOC106306028, LOC106308443, LOC106311593, LOC106312265, LOC106312482, LOC106312587, LOC106312678, LOC106315519, LOC106316612, LOC106318001, LOC106319595, LOC106319730, LOC106322468, LOC106325660, LOC106325710, LOC106327062, LOC106327770, LOC106335427, LOC106335787, LOC106341726, LOC106341727, LOC106341944, LOC106342294, LOC106342295, LOC106342575, LOC106342833, LOC106342891, LOC106343006, LOC106343538